UMP biosynthesis via salvage pathway in Paraburkholderia tuberum

Class: Pyrimidine metabolism. Proteins placed by automatic annotation (unreviewed entries).

Sub-pathway: UMP from uracil
Step 1 of 1: uracil phosphoribosyltransferase (EC 2.4.2.9). Genes: upp (SAMN05445850_2563, A0A1H1FT50)
  UMP + diphosphate = 5-phospho-alpha-D-ribose 1-diphosphate + uracil [RHEA:13017]
